Organism: Teichococcus oryzae. Proteins placed by automatic annotation (unreviewed entries).

Sub-pathway: 2-hydroxy-3-oxobutyl phosphate from D-ribulose 5-phosphate
Step 1 of 1: 3,4-dihydroxy-2-butanone-4-phosphate synthase (EC 4.1.99.12). Genes: ribB (F0Q34_13225, A0A5B2TEZ6)
  D-ribulose 5-phosphate = (2S)-2-hydroxy-3-oxobutyl phosphate + formate + H(+) [RHEA:18457]

Sub-pathway: 5-amino-6-(D-ribitylamino)uracil from GTP
Step 1 of 4: GTP cyclohydrolase II (EC 3.5.4.25). Genes: ribA (F0Q34_06315, A0A5B2TGS5)
  GTP + 4 H2O = 2,5-diamino-6-hydroxy-4-(5-phosphoribosylamino)-pyrimidine + formate + 2 phosphate + 3 H(+) [RHEA:23704]
Step 2 of 4: diaminohydroxyphosphoribosylaminopyrimidine deaminase (EC 3.5.4.26); 5-amino-6-(5-phosphoribosylamino)uracil reductase (EC 1.1.1.193). Genes: ribD (F0Q34_13235, A0A5B2TFA3)
  2,5-diamino-6-hydroxy-4-(5-phosphoribosylamino)-pyrimidine + H2O + H(+) = 5-amino-6-(5-phospho-D-ribosylamino)uracil + NH4(+) [RHEA:21868]
  5-amino-6-(5-phospho-D-ribitylamino)uracil + NADP(+) = 5-amino-6-(5-phospho-D-ribosylamino)uracil + NADPH + H(+) [RHEA:17845]

Sub-pathway: riboflavin from 2-hydroxy-3-oxobutyl phosphate and 5-amino-6-(D-ribitylamino)uracil
Step 1 of 2: 6,7-dimethyl-8-ribityllumazine synthase (EC 2.5.1.78). Genes: ribH (F0Q34_13220, A0A5B2TDV6)
  (2S)-2-hydroxy-3-oxobutyl phosphate + 5-amino-6-(D-ribitylamino)uracil = 6,7-dimethyl-8-(1-D-ribityl)lumazine + phosphate + 2 H2O + H(+) [RHEA:26152]

Not placed at a step:
Other members. Genes: F0Q34_20310 (A0A5B2T9T3)

Pathway: riboflavin biosynthesis (cofactor biosynthesis) in Teichococcus oryzae.
